Eucgr.F03947 targets (part 1 of 3)
Eucalyptus grandis, PlantRegMap

Method: promoter scan with the factor's binding motif, no further support

Genes with the motif in their promoter (5576):
Eucgr.I00373, Eucgr.F03532, Eucgr.H04858, Eucgr.I02740, Eucgr.I02228, Eucgr.F03625, Eucgr.H01158, Eucgr.F04405, Eucgr.K01290, Eucgr.B01082, Eucgr.K00162, Eucgr.I02329, Eucgr.A01420, Eucgr.I00558, Eucgr.C00228, Eucgr.A00617, Eucgr.A01712, Eucgr.D01927, Eucgr.J01993, Eucgr.B01122, Eucgr.G02573, Eucgr.F04206, Eucgr.A01088, Eucgr.H00479, Eucgr.H04433,
Eucgr.G03092, Eucgr.A01653, Eucgr.H04424, Eucgr.D00813, Eucgr.F03163, Eucgr.A01282, Eucgr.J00960, Eucgr.I02302, Eucgr.H01141, Eucgr.G02661, Eucgr.G02649, Eucgr.H03879, Eucgr.L03318, Eucgr.B02408, Eucgr.J01223, Eucgr.F03101, Eucgr.H00960, Eucgr.H03362, Eucgr.J02000, Eucgr.A01432, Eucgr.K03281, Eucgr.L02517, Eucgr.H04040, Eucgr.A00699, Eucgr.K01906,
Eucgr.A01814, Eucgr.C01690, Eucgr.A02660, Eucgr.F00581, Eucgr.G03282, Eucgr.C02776, Eucgr.I00924, Eucgr.I00916, Eucgr.D02433, Eucgr.E04316, Eucgr.L02591, Eucgr.B03564, Eucgr.J00105, Eucgr.A02878, Eucgr.A00828, Eucgr.E02579, Eucgr.I02799, Eucgr.C02263, Eucgr.F03545, Eucgr.C02831, Eucgr.G00690, Eucgr.K01361, Eucgr.B01214, Eucgr.D00792, Eucgr.C03608,
Eucgr.G02132, Eucgr.C00606, Eucgr.G01930, Eucgr.I01726, Eucgr.F03218, Eucgr.D02275, Eucgr.A01914, Eucgr.K03444, Eucgr.A02431, Eucgr.F02541, Eucgr.I01611, Eucgr.G00773, Eucgr.B02837, Eucgr.A00110, Eucgr.F03934, Eucgr.H03560, Eucgr.H04243, Eucgr.G02133, Eucgr.H01187, Eucgr.J02081, Eucgr.B02760, Eucgr.G02754, Eucgr.I00605, Eucgr.H02752, Eucgr.C02015,
Eucgr.B00957, Eucgr.C00809, Eucgr.L00323, Eucgr.B02699, Eucgr.L01811, Eucgr.B00830, Eucgr.F03298, Eucgr.D01532, Eucgr.C04176, Eucgr.F02612, Eucgr.B00533, Eucgr.C02735, Eucgr.H01610, Eucgr.J00958, Eucgr.I00512, Eucgr.J00122, Eucgr.B03415, Eucgr.G02118, Eucgr.H00106, Eucgr.G02966, Eucgr.G01344, Eucgr.F00696, Eucgr.E01151, Eucgr.H04616, Eucgr.I01241,
Eucgr.A01381, Eucgr.F00651, Eucgr.G01465, Eucgr.B02114, Eucgr.A02767, Eucgr.B03471, Eucgr.F03078, Eucgr.K02838, Eucgr.J00689, Eucgr.G01916, Eucgr.F00755, Eucgr.C00654, Eucgr.E01405, Eucgr.K01049, Eucgr.G03389, Eucgr.H00427, Eucgr.B02596, Eucgr.I00668, Eucgr.H00557, Eucgr.K00092, Eucgr.H00489, Eucgr.K03325, Eucgr.H03856, Eucgr.I00805, Eucgr.C00726,
Eucgr.I01088, Eucgr.A01491, Eucgr.F02737, Eucgr.C02184, Eucgr.B03095, Eucgr.K01403, Eucgr.G00551, Eucgr.C00551, Eucgr.J01547, Eucgr.A01212, Eucgr.E02728, Eucgr.H00812, Eucgr.I00991, Eucgr.B00050, Eucgr.D02493, Eucgr.E01213, Eucgr.F00337, Eucgr.D00416, Eucgr.L02619, Eucgr.E04012, Eucgr.G02985, Eucgr.F01122, Eucgr.A00520, Eucgr.H03031, Eucgr.H03898,
Eucgr.B03708, Eucgr.I01515, Eucgr.A02203, Eucgr.C03969, Eucgr.E02898, Eucgr.C03730, Eucgr.F04414, Eucgr.K00713, Eucgr.F03786, Eucgr.H04806, Eucgr.G01869, Eucgr.D01226, Eucgr.L00627, Eucgr.L00211, Eucgr.H02775, Eucgr.B00571, Eucgr.F00363, Eucgr.A00974, Eucgr.I01169, Eucgr.E00855, Eucgr.H00009, Eucgr.L02938, Eucgr.B02829, Eucgr.J02610, Eucgr.H04469,
Eucgr.I00379, Eucgr.E00113, Eucgr.F03495, Eucgr.D01057, Eucgr.L00901, Eucgr.K02598, Eucgr.B02543, Eucgr.C02364, Eucgr.A00428, Eucgr.I00431, Eucgr.C01176, Eucgr.C00948, Eucgr.F03583, Eucgr.K03284, Eucgr.H00141, Eucgr.E00532, Eucgr.B01921, Eucgr.K01285, Eucgr.I02804, Eucgr.I02064, Eucgr.J02598, Eucgr.B03454, Eucgr.F02723, Eucgr.I01670, Eucgr.J02888,
Eucgr.F00222, Eucgr.L00009, Eucgr.E00212, Eucgr.E00554, Eucgr.C02671, Eucgr.H00142, Eucgr.I02492, Eucgr.E03399, Eucgr.B01665, Eucgr.E00276, Eucgr.F00330, Eucgr.A02867, Eucgr.J02850, Eucgr.H03875, Eucgr.G02773, Eucgr.G02206, Eucgr.F04275, Eucgr.I00573, Eucgr.F03038, Eucgr.G01365, Eucgr.H04030, Eucgr.I02439, Eucgr.A00951, Eucgr.A00248, Eucgr.K03012,
Eucgr.L02565, Eucgr.H04961, Eucgr.K00180, Eucgr.A00734, Eucgr.J03179, Eucgr.G02957, Eucgr.H01087, Eucgr.E01983, Eucgr.D02506, Eucgr.G00629, Eucgr.C02600, Eucgr.D01803, Eucgr.G01834, Eucgr.E02848, Eucgr.J01943, Eucgr.H02551, Eucgr.I02089, Eucgr.J00814, Eucgr.F00032, Eucgr.K00169, Eucgr.C04321, Eucgr.G01181, Eucgr.G02343, Eucgr.L02671, Eucgr.E01185,
Eucgr.B01949, Eucgr.G02974, Eucgr.G03013, Eucgr.K01742, Eucgr.J01854, Eucgr.A02641, Eucgr.C03980, Eucgr.L00614, Eucgr.B01083, Eucgr.J00695, Eucgr.F02922, Eucgr.G01370, Eucgr.H03278, Eucgr.L00253, Eucgr.E00849, Eucgr.K03331, Eucgr.F00766, Eucgr.C00026, Eucgr.A00286, Eucgr.A02711, Eucgr.B03382, Eucgr.H02500, Eucgr.K01060, Eucgr.I00521, Eucgr.A02749,
Eucgr.B02599, Eucgr.F04403, Eucgr.J00900, Eucgr.H04534, Eucgr.I01972, Eucgr.D01666, Eucgr.I00068, Eucgr.I02336, Eucgr.L00781, Eucgr.G03362, Eucgr.G00863, Eucgr.G01976, Eucgr.G03409, Eucgr.H00773, Eucgr.E03044, Eucgr.K03256, Eucgr.H04888, Eucgr.E00051, Eucgr.H01438, Eucgr.A01110, Eucgr.H04468, Eucgr.E02858, Eucgr.K00319, Eucgr.H02712, Eucgr.K01988,
Eucgr.H04675, Eucgr.F03638, Eucgr.G01770, Eucgr.G03278, Eucgr.A00642, Eucgr.L02072, Eucgr.G01218, Eucgr.J00680, Eucgr.G00745, Eucgr.B01163, Eucgr.K02846, Eucgr.G03359, Eucgr.B00333, Eucgr.H03511, Eucgr.F03183, Eucgr.E02414, Eucgr.K03201, Eucgr.A00211, Eucgr.D02554, Eucgr.H00830, Eucgr.J01273, Eucgr.A00001, Eucgr.J02173, Eucgr.I02541, Eucgr.E00174,
Eucgr.L01093, Eucgr.C01510, Eucgr.G00774, Eucgr.I01262, Eucgr.H05135, Eucgr.I02115, Eucgr.B00382, Eucgr.B03495, Eucgr.H01428, Eucgr.G00769, Eucgr.K02808, Eucgr.A01455, Eucgr.E04249, Eucgr.L02669, Eucgr.K02221, Eucgr.K00224, Eucgr.K01367, Eucgr.F01977, Eucgr.F02760, Eucgr.I02731, Eucgr.G00615, Eucgr.L01441, Eucgr.I01474, Eucgr.J01337, Eucgr.G01129,
Eucgr.B00089, Eucgr.J02246, Eucgr.H00875, Eucgr.E00806, Eucgr.K02739, Eucgr.L02879, Eucgr.E03316, Eucgr.B00031, Eucgr.D01124, Eucgr.H00722, Eucgr.G00556, Eucgr.H02545, Eucgr.A01617, Eucgr.I01475, Eucgr.L02929, Eucgr.D02201, Eucgr.A00422, Eucgr.B00292, Eucgr.H04825, Eucgr.C02521, Eucgr.C03361, Eucgr.D00136, Eucgr.L03769, Eucgr.H03880, Eucgr.B00537,
Eucgr.F01696, Eucgr.A01604, Eucgr.K01247, Eucgr.A02642, Eucgr.H02902, Eucgr.E03114, Eucgr.C00672, Eucgr.I00635, Eucgr.G01835, Eucgr.I01832, Eucgr.J01568, Eucgr.J00180, Eucgr.C00822, Eucgr.J00240, Eucgr.K01296, Eucgr.F02016, Eucgr.G02729, Eucgr.G00379, Eucgr.C02092, Eucgr.H01022, Eucgr.J01909, Eucgr.H04072, Eucgr.K03414, Eucgr.L02972, Eucgr.B00651,
Eucgr.I01604, Eucgr.L02439, Eucgr.L00310, Eucgr.H04599, Eucgr.F01472, Eucgr.K03104, Eucgr.E01420, Eucgr.F00946, Eucgr.C00663, Eucgr.A00378, Eucgr.L03596, Eucgr.J01570, Eucgr.D02208, Eucgr.J00146, Eucgr.H01260, Eucgr.K02196, Eucgr.H01695, Eucgr.K02309, Eucgr.D02048, Eucgr.A01981, Eucgr.J00163, Eucgr.E00228, Eucgr.D00347, Eucgr.C00965, Eucgr.D01930,
Eucgr.K02603, Eucgr.F04136, Eucgr.E00318, Eucgr.F03494, Eucgr.C01902, Eucgr.H03139, Eucgr.J03141, Eucgr.C00542, Eucgr.E04335, Eucgr.K03317, Eucgr.H01123, Eucgr.F03004, Eucgr.H02758, Eucgr.G00347, Eucgr.E01551, Eucgr.D00553, Eucgr.B00563, Eucgr.E02205, Eucgr.C01117, Eucgr.B00650, Eucgr.I02081, Eucgr.H00212, Eucgr.B03553, Eucgr.C01745, Eucgr.D01908,
Eucgr.E02889, Eucgr.E01052, Eucgr.H01145, Eucgr.F03614, Eucgr.L03351, Eucgr.L02510, Eucgr.H00586, Eucgr.D01327, Eucgr.F03957, Eucgr.H04290, Eucgr.K02904, Eucgr.B00209, Eucgr.I00930, Eucgr.L03266, Eucgr.F02007, Eucgr.G00560, Eucgr.F00305, Eucgr.G03196, Eucgr.F00805, Eucgr.F00383, Eucgr.F03264, Eucgr.J02299, Eucgr.G00349, Eucgr.C00810, Eucgr.E01423,
Eucgr.G02568, Eucgr.B03678, Eucgr.F01618, Eucgr.F00012, Eucgr.K00093, Eucgr.I01574, Eucgr.G03190, Eucgr.J00932, Eucgr.D00277, Eucgr.I01470, Eucgr.F02239, Eucgr.I00138, Eucgr.F02442, Eucgr.G03356, Eucgr.E03599, Eucgr.H02776, Eucgr.E02936, Eucgr.J02975, Eucgr.J02808, Eucgr.I02764, Eucgr.D00653, Eucgr.K00879, Eucgr.J00178, Eucgr.D02211, Eucgr.B00172,
Eucgr.I01789, Eucgr.E03070, Eucgr.I02358, Eucgr.C02901, Eucgr.C01945, Eucgr.A02593, Eucgr.D01844, Eucgr.F01666, Eucgr.I02801, Eucgr.F03229, Eucgr.K02986, Eucgr.L00875, Eucgr.G03234, Eucgr.I02774, Eucgr.L01254, Eucgr.F03748, Eucgr.E02397, Eucgr.D02553, Eucgr.D01704, Eucgr.D02602, Eucgr.I02714, Eucgr.C02526, Eucgr.B00857, Eucgr.I02587, Eucgr.B00861,
Eucgr.J01148, Eucgr.C03437, Eucgr.K00023, Eucgr.L03322, Eucgr.L03507, Eucgr.C04093, Eucgr.B02943, Eucgr.D01138, Eucgr.H01221, Eucgr.H00599, Eucgr.C00570, Eucgr.B03240, Eucgr.K02567, Eucgr.B03007, Eucgr.F01614, Eucgr.B01278, Eucgr.C01410, Eucgr.F01852, Eucgr.C02202, Eucgr.D01670, Eucgr.L01468, Eucgr.J00171, Eucgr.J01800, Eucgr.H03636, Eucgr.L02133,
Eucgr.E04107, Eucgr.G03113, Eucgr.B03460, Eucgr.J01723, Eucgr.A00781, Eucgr.K02613, Eucgr.J00858, Eucgr.C00095, Eucgr.L02245, Eucgr.B00200, Eucgr.I00523, Eucgr.K01026, Eucgr.F03637, Eucgr.G02730, Eucgr.H02975, Eucgr.H02546, Eucgr.L02610, Eucgr.C00078, Eucgr.L02754, Eucgr.K00289, Eucgr.B03567, Eucgr.B03179, Eucgr.A00721, Eucgr.K02868, Eucgr.D01332,
Eucgr.C02837, Eucgr.B02483, Eucgr.A00949, Eucgr.D01909, Eucgr.F00368, Eucgr.C04135, Eucgr.K01412, Eucgr.G02199, Eucgr.J01643, Eucgr.H03858, Eucgr.D02102, Eucgr.G03068, Eucgr.B00226, Eucgr.H03207, Eucgr.G01807, Eucgr.A02987, Eucgr.B01312, Eucgr.A02417, Eucgr.F01491, Eucgr.E01659, Eucgr.B01712, Eucgr.K00457, Eucgr.I00974, Eucgr.J00610, Eucgr.I02507,
Eucgr.H01652, Eucgr.C00113, Eucgr.L01088, Eucgr.F02298, Eucgr.C03169, Eucgr.K01503, Eucgr.L00434, Eucgr.J01579, Eucgr.J02984, Eucgr.H04448, Eucgr.K00880, Eucgr.F04189, Eucgr.J01882, Eucgr.D01089, Eucgr.K02575, Eucgr.G03265, Eucgr.E01790, Eucgr.J02599, Eucgr.H05054, Eucgr.B02726, Eucgr.F01130, Eucgr.L00643, Eucgr.B03317, Eucgr.C04383, Eucgr.F02761,
Eucgr.A01576, Eucgr.K02754, Eucgr.I00057, Eucgr.J00717, Eucgr.C02925, Eucgr.C03982, Eucgr.G02621, Eucgr.G01944, Eucgr.C01005, Eucgr.F04485, Eucgr.E02491, Eucgr.H05031, Eucgr.H01356, Eucgr.D00103, Eucgr.F02270, Eucgr.F03712, Eucgr.C00775, Eucgr.H02323, Eucgr.I00202, Eucgr.K01354, Eucgr.K00455, Eucgr.F00791, Eucgr.H00123, Eucgr.H00239, Eucgr.B00336,
Eucgr.J01914, Eucgr.H02679, Eucgr.B02307, Eucgr.G03210, Eucgr.J01937, Eucgr.F00750, Eucgr.F03738, Eucgr.E01427, Eucgr.A02538, Eucgr.D00323, Eucgr.D00243, Eucgr.J03007, Eucgr.L02112, Eucgr.F03944, Eucgr.D02283, Eucgr.H04748, Eucgr.I02475, Eucgr.E01070, Eucgr.J00326, Eucgr.L00263, Eucgr.K00227, Eucgr.F00199, Eucgr.F03878, Eucgr.F02608, Eucgr.D02639,
Eucgr.G02642, Eucgr.C02679, Eucgr.C02841, Eucgr.K02926, Eucgr.C03722, Eucgr.E02173, Eucgr.E00526, Eucgr.F00963, Eucgr.G01718, Eucgr.I00006, Eucgr.K03464, Eucgr.A01143, Eucgr.A02426, Eucgr.K00791, Eucgr.A02205, Eucgr.I00670, Eucgr.D01679, Eucgr.H02312, Eucgr.I00024, Eucgr.K03580, Eucgr.L00064, Eucgr.A01383, Eucgr.H00747, Eucgr.I02512, Eucgr.G02473,
Eucgr.E02060, Eucgr.I00132, Eucgr.J00300, Eucgr.I01471, Eucgr.C03026, Eucgr.I00932, Eucgr.B01442, Eucgr.K00427, Eucgr.K02807, Eucgr.D00909, Eucgr.C01055, Eucgr.J00637, Eucgr.C04009, Eucgr.K03162, Eucgr.A02400, Eucgr.F03932, Eucgr.C02172, Eucgr.F03424, Eucgr.A01344, Eucgr.G01911, Eucgr.G01348, Eucgr.E00539, Eucgr.D02321, Eucgr.B02115, Eucgr.J01778,
Eucgr.C02860, Eucgr.H00223, Eucgr.D02653, Eucgr.H04076, Eucgr.J00094, Eucgr.B03073, Eucgr.J00124, Eucgr.C02203, Eucgr.H03403, Eucgr.F03364, Eucgr.F02296, Eucgr.H00738, Eucgr.H01211, Eucgr.F04214, Eucgr.E00882, Eucgr.J00387, Eucgr.H01949, Eucgr.H05064, Eucgr.I00007, Eucgr.A02507, Eucgr.E00552, Eucgr.J00158, Eucgr.H00865, Eucgr.E03658, Eucgr.B03669,
Eucgr.G01042, Eucgr.L01320, Eucgr.L01821, Eucgr.H00902, Eucgr.D01084, Eucgr.H02309, Eucgr.A02543, Eucgr.A02241, Eucgr.B01767, Eucgr.B01598, Eucgr.H02302, Eucgr.C03661, Eucgr.D01395, Eucgr.I00621, Eucgr.K01992, Eucgr.A00396, Eucgr.L03031, Eucgr.F00928, Eucgr.J00526, Eucgr.C01805, Eucgr.K00758, Eucgr.F04294, Eucgr.L03082, Eucgr.H03436, Eucgr.I00386,
Eucgr.C00643, Eucgr.D01618, Eucgr.D02276, Eucgr.J01261, Eucgr.F03709, Eucgr.H01100, Eucgr.G02163, Eucgr.D01013, Eucgr.J01320, Eucgr.H00538, Eucgr.A01968, Eucgr.I00278, Eucgr.I00503, Eucgr.G02451, Eucgr.I01064, Eucgr.H04411, Eucgr.G00036, Eucgr.H02774, Eucgr.I01271, Eucgr.F04065, Eucgr.D02141, Eucgr.J02080, Eucgr.K01704, Eucgr.L00661, Eucgr.H00551,
Eucgr.K02224, Eucgr.H00799, Eucgr.G01292, Eucgr.C03009, Eucgr.I00326, Eucgr.E02550, Eucgr.F02277, Eucgr.E00534, Eucgr.D02498, Eucgr.B01039, Eucgr.C02666, Eucgr.B03545, Eucgr.A02804, Eucgr.D00305, Eucgr.L01879, Eucgr.K01300, Eucgr.H00954, Eucgr.K00959, Eucgr.H00240, Eucgr.H04082, Eucgr.C01440, Eucgr.H00488, Eucgr.L01367, Eucgr.E00783, Eucgr.B03764,
Eucgr.F04488, Eucgr.B02623, Eucgr.A00794, Eucgr.B00288, Eucgr.A01845, Eucgr.J00558, Eucgr.G00787, Eucgr.C03820, Eucgr.E00405, Eucgr.E00630, Eucgr.C04145, Eucgr.B00251, Eucgr.B00032, Eucgr.B00630, Eucgr.J01915, Eucgr.L02977, Eucgr.C02162, Eucgr.A00430, Eucgr.I01648, Eucgr.E01036, Eucgr.C04174, Eucgr.C02200, Eucgr.B02614, Eucgr.I02378, Eucgr.A01542,
Eucgr.I01892, Eucgr.B02787, Eucgr.B01984, Eucgr.F00115, Eucgr.H04535, Eucgr.F02579, Eucgr.K00942, Eucgr.F03499, Eucgr.E00122, Eucgr.L02714, Eucgr.K02329, Eucgr.L01763, Eucgr.D00815, Eucgr.F02708, Eucgr.J01564, Eucgr.F03329, Eucgr.J01726, Eucgr.G02571, Eucgr.F02882, Eucgr.J02194, Eucgr.B00864, Eucgr.J01469, Eucgr.F02124, Eucgr.B00742, Eucgr.A00906,
Eucgr.B02191, Eucgr.H00871, Eucgr.E04317, Eucgr.H00087, Eucgr.I01096, Eucgr.J00486, Eucgr.F01783, Eucgr.A00626, Eucgr.A02018, Eucgr.E01740, Eucgr.D01587, Eucgr.A01129, Eucgr.H01195, Eucgr.H04148, Eucgr.C00238, Eucgr.G01711, Eucgr.K01905, Eucgr.F04350, Eucgr.G02576, Eucgr.L03714, Eucgr.A00019, Eucgr.L00069, Eucgr.E00454, Eucgr.A02654, Eucgr.C00960,
Eucgr.B03909, Eucgr.F02802, Eucgr.E00293, Eucgr.A00253, Eucgr.C00995, Eucgr.J01308, Eucgr.K01270, Eucgr.B00139, Eucgr.B01911, Eucgr.K00453, Eucgr.I01289, Eucgr.H04672, Eucgr.B02548, Eucgr.L00886, Eucgr.E03170, Eucgr.F03917, Eucgr.E04338, Eucgr.I00588, Eucgr.E01497, Eucgr.K03563, Eucgr.A01178, Eucgr.F04421, Eucgr.B00370, Eucgr.H03695, Eucgr.E03536,
Eucgr.H02826, Eucgr.A00496, Eucgr.C00512, Eucgr.E01652, Eucgr.E01146, Eucgr.B00034, Eucgr.A01943, Eucgr.K00558, Eucgr.B00054, Eucgr.E01545, Eucgr.A01061, Eucgr.H00218, Eucgr.K00553, Eucgr.L00542, Eucgr.K01353, Eucgr.L01830, Eucgr.I00345, Eucgr.F00049, Eucgr.J00663, Eucgr.B00709, Eucgr.H03182, Eucgr.J01621, Eucgr.H02883, Eucgr.K00934, Eucgr.F02866,
Eucgr.H02641, Eucgr.C04132, Eucgr.F03384, Eucgr.F01300, Eucgr.C02098, Eucgr.K02056, Eucgr.C01969, Eucgr.K03539, Eucgr.F02752, Eucgr.I00106, Eucgr.J02250, Eucgr.I00921, Eucgr.C02674, Eucgr.C00983, Eucgr.F02488, Eucgr.F01709, Eucgr.H02939, Eucgr.K02730, Eucgr.J00673, Eucgr.A02499, Eucgr.D02526, Eucgr.A00349, Eucgr.C01959, Eucgr.B03949, Eucgr.B03206,
Eucgr.J01792, Eucgr.G02725, Eucgr.K03178, Eucgr.H04210, Eucgr.F03735, Eucgr.B02001, Eucgr.H02788, Eucgr.H02102, Eucgr.B01666, Eucgr.F02594, Eucgr.L01169, Eucgr.B01423, Eucgr.B01537, Eucgr.I00349, Eucgr.H00172, Eucgr.H03663, Eucgr.G02208, Eucgr.D01692, Eucgr.B01588, Eucgr.B00389, Eucgr.G01271, Eucgr.I02384, Eucgr.D00282, Eucgr.G00443, Eucgr.C02766,
Eucgr.B00560, Eucgr.A01520, Eucgr.C02121, Eucgr.B03434, Eucgr.J00271, Eucgr.J00780, Eucgr.F01069, Eucgr.K00608, Eucgr.G03020, Eucgr.H05146, Eucgr.E01346, Eucgr.H00404, Eucgr.G03125, Eucgr.B00779, Eucgr.F01444, Eucgr.G01979, Eucgr.I00122, Eucgr.K02566, Eucgr.B03960, Eucgr.F02781, Eucgr.E01003, Eucgr.A02169, Eucgr.E00689, Eucgr.C02439, Eucgr.K02293,
Eucgr.B01311, Eucgr.F01475, Eucgr.A01557, Eucgr.C02240, Eucgr.C01299, Eucgr.F00223, Eucgr.C01587, Eucgr.F02996, Eucgr.A01188, Eucgr.K02467, Eucgr.J02987, Eucgr.C03913, Eucgr.K00930, Eucgr.I00312, Eucgr.F02492, Eucgr.D01823, Eucgr.A02168, Eucgr.D00821, Eucgr.F03275, Eucgr.D01533, Eucgr.F03356, Eucgr.K00320, Eucgr.G02415, Eucgr.K01426, Eucgr.H01619,
Eucgr.F03302, Eucgr.I01742, Eucgr.I01478, Eucgr.K03270, Eucgr.G00557, Eucgr.E02654, Eucgr.G00351, Eucgr.K00183, Eucgr.H01385, Eucgr.J00979, Eucgr.F02813, Eucgr.F02644, Eucgr.G02378, Eucgr.H02489, Eucgr.H01112, Eucgr.F03123, Eucgr.E02852, Eucgr.A00118, Eucgr.B03443, Eucgr.C01942, Eucgr.D01939, Eucgr.F02730, Eucgr.K00761, Eucgr.I01613, Eucgr.F03512,
Eucgr.G00084, Eucgr.K01816, Eucgr.I00286, Eucgr.J01430, Eucgr.H00907, Eucgr.E04023, Eucgr.F00297, Eucgr.A00215, Eucgr.F03524, Eucgr.L02507, Eucgr.F00717, Eucgr.E03621, Eucgr.K02161, Eucgr.H00611, Eucgr.C00189, Eucgr.H00340, Eucgr.A01929, Eucgr.J02286, Eucgr.C04178, Eucgr.A02967, Eucgr.G02980, Eucgr.K01813, Eucgr.F01502, Eucgr.K02271, Eucgr.A00911,
Eucgr.J01641, Eucgr.H03942, Eucgr.I00111, Eucgr.K03572, Eucgr.J02973, Eucgr.C01009, Eucgr.C03753, Eucgr.C02862, Eucgr.I00225, Eucgr.I01544, Eucgr.D02215, Eucgr.J00315, Eucgr.C00072, Eucgr.E02476, Eucgr.C04031, Eucgr.I00335, Eucgr.K02534, Eucgr.F00555, Eucgr.B03934, Eucgr.K02669, Eucgr.L00040, Eucgr.H02438, Eucgr.L03170, Eucgr.K02857, Eucgr.C04381,
Eucgr.J01757, Eucgr.I02135, Eucgr.J02156, Eucgr.K00412, Eucgr.C01627, Eucgr.C04020, Eucgr.H03356, Eucgr.F01767, Eucgr.A02230, Eucgr.B00227, Eucgr.G00150, Eucgr.D00032, Eucgr.B01387, Eucgr.H00689, Eucgr.D00655, Eucgr.L03454, Eucgr.A02801, Eucgr.H04050, Eucgr.F00436, Eucgr.F02635, Eucgr.G02082, Eucgr.I01146, Eucgr.K03412, Eucgr.C03078, Eucgr.H04620,
Eucgr.K03051, Eucgr.J00250, Eucgr.G02643, Eucgr.C00151, Eucgr.F03089, Eucgr.H01444, Eucgr.K01351, Eucgr.H04691, Eucgr.H04307, Eucgr.E01970, Eucgr.I00447, Eucgr.I00536, Eucgr.C00835, Eucgr.E01271, Eucgr.A02484, Eucgr.A02077, Eucgr.B02778, Eucgr.F02441, Eucgr.H01728, Eucgr.G01839, Eucgr.B01414, Eucgr.L00736, Eucgr.I02173, Eucgr.D00027, Eucgr.C03474,
Eucgr.D01626, Eucgr.L01053, Eucgr.K01736, Eucgr.J00908, Eucgr.L01183, Eucgr.J00634, Eucgr.J00193, Eucgr.G02467, Eucgr.H04894, Eucgr.K00087, Eucgr.G01812, Eucgr.C01233, Eucgr.B00088, Eucgr.C01660, Eucgr.L00792, Eucgr.B02125, Eucgr.J02937, Eucgr.E02911, Eucgr.E01095, Eucgr.I02279, Eucgr.G02332, Eucgr.G00137, Eucgr.I00199, Eucgr.L00562, Eucgr.B00356,
Eucgr.C02260, Eucgr.K01876, Eucgr.K00242, Eucgr.I00594, Eucgr.A02602, Eucgr.E03259, Eucgr.B00432, Eucgr.H00743, Eucgr.H02313, Eucgr.F01569, Eucgr.G02480, Eucgr.H02318, Eucgr.G02699, Eucgr.D02148, Eucgr.I02622, Eucgr.A02787, Eucgr.G02607, Eucgr.E00496, Eucgr.F01727, Eucgr.A01496, Eucgr.E01482, Eucgr.D02386, Eucgr.B03375, Eucgr.J00539, Eucgr.G02577,
Eucgr.E02668, Eucgr.K02707, Eucgr.H03438, Eucgr.I02805, Eucgr.A02127, Eucgr.K00098, Eucgr.L00983, Eucgr.I00915, Eucgr.J00282, Eucgr.C01011, Eucgr.F01414, Eucgr.F00464, Eucgr.I02360, Eucgr.B01004, Eucgr.H00191, Eucgr.L02379, Eucgr.D02311, Eucgr.E00637, Eucgr.E00292, Eucgr.I01162, Eucgr.J00822, Eucgr.G02774, Eucgr.K00574, Eucgr.C01698, Eucgr.L01940,
Eucgr.L01473, Eucgr.L03057, Eucgr.G00655, Eucgr.H02543, Eucgr.F00839, Eucgr.C01647, Eucgr.D01185, Eucgr.B03315, Eucgr.D00589, Eucgr.B03174, Eucgr.C02144, Eucgr.E02052, Eucgr.D02588, Eucgr.J00502, Eucgr.F02357, Eucgr.C03588, Eucgr.F02382, Eucgr.L01103, Eucgr.G02413, Eucgr.K00670, Eucgr.L01256, Eucgr.G02820, Eucgr.L02742, Eucgr.F02613, Eucgr.B02984,
Eucgr.E02422, Eucgr.I02556, Eucgr.C00996, Eucgr.F02130, Eucgr.A02201, Eucgr.C01764, Eucgr.F01350, Eucgr.J02702, Eucgr.L00820, Eucgr.J00169, Eucgr.K02444, Eucgr.L02508, Eucgr.L01008, Eucgr.E01779, Eucgr.B03369, Eucgr.A02503, Eucgr.L00001, Eucgr.K02859, Eucgr.H04586, Eucgr.L02104, Eucgr.A02663, Eucgr.H01524, Eucgr.H01605, Eucgr.I02220, Eucgr.C01451,
Eucgr.E03920, Eucgr.J00615, Eucgr.J02179, Eucgr.K00725, Eucgr.L03206, Eucgr.K00925, Eucgr.F01800, Eucgr.E04191, Eucgr.H00648, Eucgr.K02533, Eucgr.F02085, Eucgr.J00578, Eucgr.I02352, Eucgr.D00194, Eucgr.J02624, Eucgr.J02293, Eucgr.E01165, Eucgr.H03735, Eucgr.K03510, Eucgr.K02947, Eucgr.A00615, Eucgr.E03957, Eucgr.I00152, Eucgr.D00002, Eucgr.H01683,
Eucgr.F02771, Eucgr.C03603, Eucgr.F04373, Eucgr.H02074, Eucgr.F02758, Eucgr.G01098, Eucgr.C02599, Eucgr.G01640, Eucgr.E00282, Eucgr.B01737, Eucgr.I00020, Eucgr.D02348, Eucgr.F00737, Eucgr.G01489, Eucgr.H04963, Eucgr.I01018, Eucgr.B00534, Eucgr.C03712, Eucgr.B02467, Eucgr.J02563, Eucgr.D00476, Eucgr.K02304, Eucgr.J00901, Eucgr.A02966, Eucgr.C01076,
Eucgr.C00779, Eucgr.E02071, Eucgr.H00389, Eucgr.C04306, Eucgr.I01699, Eucgr.I01748, Eucgr.D01693, Eucgr.D01046, Eucgr.F00195, Eucgr.H01304, Eucgr.F01082, Eucgr.B01859, Eucgr.F00467, Eucgr.B03405, Eucgr.I01233, Eucgr.C04216, Eucgr.H01512, Eucgr.J00798, Eucgr.B03832, Eucgr.C01186, Eucgr.C01951, Eucgr.K02122, Eucgr.K01430, Eucgr.H02648, Eucgr.L03182,
Eucgr.B03170, Eucgr.B01359, Eucgr.F03922, Eucgr.L00817, Eucgr.K01009, Eucgr.E00457, Eucgr.K03517, Eucgr.H02298, Eucgr.E02934, Eucgr.I00571, Eucgr.H04037, Eucgr.L03240, Eucgr.E01069, Eucgr.E00638, Eucgr.K01811, Eucgr.C01699, Eucgr.G02475, Eucgr.G00895, Eucgr.H02846, Eucgr.L00173, Eucgr.F03732, Eucgr.G03321, Eucgr.K02044, Eucgr.K01058, Eucgr.B02878,
Eucgr.E01287, Eucgr.F03980, Eucgr.D00597, Eucgr.E03363, Eucgr.B02947, Eucgr.K03247, Eucgr.H03058, Eucgr.F04017, Eucgr.H01265, Eucgr.G02641, Eucgr.G01511, Eucgr.H01783, Eucgr.L00383, Eucgr.A01960, Eucgr.F02046, Eucgr.I02344, Eucgr.C02205, Eucgr.B03966, Eucgr.K02092, Eucgr.C00764, Eucgr.I01264, Eucgr.E03310, Eucgr.J02441, Eucgr.E02701, Eucgr.B00678,
Eucgr.F02160, Eucgr.F00742, Eucgr.C03716, Eucgr.F02988, Eucgr.H01397, Eucgr.H01109, Eucgr.G01943, Eucgr.K00288, Eucgr.A00913, Eucgr.I00302, Eucgr.J02482, Eucgr.G02228, Eucgr.H02340, Eucgr.F02295, Eucgr.B01545, Eucgr.K03435, Eucgr.G00130, Eucgr.B03011, Eucgr.G02798, Eucgr.K02240, Eucgr.E04329, Eucgr.H04719, Eucgr.K03332, Eucgr.I02702, Eucgr.B00655,
Eucgr.B00135, Eucgr.F00028, Eucgr.A02993, Eucgr.A02378, Eucgr.J01844, Eucgr.E00844, Eucgr.L02395, Eucgr.F01707, Eucgr.F04096, Eucgr.I00725, Eucgr.B02192, Eucgr.K02315, Eucgr.E03435, Eucgr.A00725, Eucgr.G02711, Eucgr.J00686, Eucgr.D00607, Eucgr.B00206, Eucgr.F02234, Eucgr.C00064, Eucgr.D00833, Eucgr.J01916, Eucgr.K01190, Eucgr.C02661, Eucgr.A00872,
Eucgr.K01849, Eucgr.I02055, Eucgr.J03043, Eucgr.K01689, Eucgr.H01431, Eucgr.K01029, Eucgr.I01908, Eucgr.I02732, Eucgr.D00190, Eucgr.H03968, Eucgr.K02028, Eucgr.B02300, Eucgr.J01918, Eucgr.D02067, Eucgr.H01534, Eucgr.D00356, Eucgr.J02239, Eucgr.B00148, Eucgr.C02932, Eucgr.K00944, Eucgr.C02506, Eucgr.L01896, Eucgr.H04490, Eucgr.C00106, Eucgr.A02156,
Eucgr.L02948, Eucgr.F03843, Eucgr.K01807, Eucgr.F01074, Eucgr.G02854, Eucgr.D00971, Eucgr.K00248, Eucgr.C00599, Eucgr.L02681, Eucgr.A00094, Eucgr.E02069, Eucgr.H02828, Eucgr.H02854, Eucgr.F02792, Eucgr.D02483, Eucgr.G01872, Eucgr.B02429, Eucgr.J00411, Eucgr.K00168, Eucgr.F03060, Eucgr.J02193, Eucgr.A01463, Eucgr.D01028, Eucgr.B01905, Eucgr.C01278,
Eucgr.H04667, Eucgr.J02038, Eucgr.B00727, Eucgr.A00335, Eucgr.F03769, Eucgr.G02011, Eucgr.F03806, Eucgr.C03781, Eucgr.A00528, Eucgr.J02166, Eucgr.J00902, Eucgr.H01690, Eucgr.C00580, Eucgr.C01362, Eucgr.K00269, Eucgr.I02564, Eucgr.D00012, Eucgr.C04205, Eucgr.H02092, Eucgr.A01954, Eucgr.L01180, Eucgr.H04045, Eucgr.K00786, Eucgr.H01544, Eucgr.C02595,
Eucgr.B02811, Eucgr.I01480, Eucgr.H02832, Eucgr.G02441, Eucgr.D01672, Eucgr.K02858, Eucgr.C03723, Eucgr.F03303, Eucgr.F04100, Eucgr.B02158, Eucgr.E02064, Eucgr.D00580, Eucgr.C02765, Eucgr.D01959, Eucgr.A00875, Eucgr.E02469, Eucgr.L03228, Eucgr.H03451, Eucgr.L02913, Eucgr.E02351, Eucgr.E03241, Eucgr.E01350, Eucgr.E01990, Eucgr.F01568, Eucgr.H00928,
Eucgr.C00669, Eucgr.K02223, Eucgr.D01947, Eucgr.D02422, Eucgr.B01916, Eucgr.D00955, Eucgr.J00281, Eucgr.B02027, Eucgr.B03078, Eucgr.H04859, Eucgr.K00382, Eucgr.B01491, Eucgr.A01710, Eucgr.A00491, Eucgr.F00161, Eucgr.H00045, Eucgr.C00285, Eucgr.J01460, Eucgr.H02702, Eucgr.F03698, Eucgr.H03881, Eucgr.G00245, Eucgr.I01928, Eucgr.B03292, Eucgr.B03166,
Eucgr.C00863, Eucgr.B01581, Eucgr.K01860, Eucgr.L01527, Eucgr.A00855, Eucgr.G02919, Eucgr.A01897, Eucgr.B00331, Eucgr.E03354, Eucgr.F04277, Eucgr.F01853, Eucgr.E01162, Eucgr.F00133, Eucgr.I01462, Eucgr.H00292, Eucgr.B00887, Eucgr.B03852, Eucgr.K01980, Eucgr.D01901, Eucgr.J02992, Eucgr.B03224, Eucgr.H04175, Eucgr.A02358, Eucgr.B02766, Eucgr.D01334,
Eucgr.L00541, Eucgr.K01385, Eucgr.B03574, Eucgr.J01769, Eucgr.C01788, Eucgr.D02362, Eucgr.E00593, Eucgr.L02314, Eucgr.H03416, Eucgr.L01291, Eucgr.E03277, Eucgr.D00614, Eucgr.F03634, Eucgr.J01722, Eucgr.G03042, Eucgr.B00676, Eucgr.I02776, Eucgr.K00331, Eucgr.H02473, Eucgr.E04336, Eucgr.J03035, Eucgr.C02182, Eucgr.J00429, Eucgr.H00789, Eucgr.B03603,
Eucgr.J01026, Eucgr.B01995, Eucgr.B03142, Eucgr.I02583, Eucgr.A02707, Eucgr.C02875, Eucgr.F04083, Eucgr.K01358, Eucgr.D02247, Eucgr.H03672, Eucgr.J00384, Eucgr.H01412, Eucgr.K01904, Eucgr.A00656, Eucgr.A01518, Eucgr.G01416, Eucgr.C04005, Eucgr.H02514, Eucgr.J00392, Eucgr.A01582, Eucgr.D02138, Eucgr.B03679, Eucgr.B03872, Eucgr.A00046, Eucgr.F01362,
Eucgr.D01714, Eucgr.D02450, Eucgr.I02303, Eucgr.J01575, Eucgr.B03745, Eucgr.K03110, Eucgr.K02518, Eucgr.D02650, Eucgr.G02842, Eucgr.E01340, Eucgr.K00735, Eucgr.B02315, Eucgr.L02823, Eucgr.E02753, Eucgr.D02596, Eucgr.K01670, Eucgr.E01072, Eucgr.D01855, Eucgr.I02594, Eucgr.I00723, Eucgr.K00687, Eucgr.F01947, Eucgr.I01598, Eucgr.B02368, Eucgr.A00514,
Eucgr.H00214, Eucgr.E01900, Eucgr.J00325, Eucgr.D01996, Eucgr.K02788, Eucgr.H01417, Eucgr.F02031, Eucgr.E04119, Eucgr.K01257, Eucgr.A02806, Eucgr.J00579, Eucgr.H01143, Eucgr.C02152, Eucgr.K01922, Eucgr.H00563, Eucgr.H02447, Eucgr.J02950, Eucgr.D02432, Eucgr.D01092, Eucgr.H01700, Eucgr.D01936, Eucgr.D00300, Eucgr.G02112, Eucgr.J00652, Eucgr.D02382,
Eucgr.H04897, Eucgr.C03293, Eucgr.F01642, Eucgr.H01463, Eucgr.H02547, Eucgr.H01971, Eucgr.D00626, Eucgr.C02339, Eucgr.A01835, Eucgr.F04016, Eucgr.I01873, Eucgr.B04027, Eucgr.E03649, Eucgr.E02797, Eucgr.H00303, Eucgr.I00201, Eucgr.H02917, Eucgr.D02466, Eucgr.D01682, Eucgr.F00233, Eucgr.E00260, Eucgr.H02213, Eucgr.H04484, Eucgr.B00512, Eucgr.K00292,
Eucgr.B00120, Eucgr.B02227, Eucgr.J00693, Eucgr.D02070, Eucgr.K03337, Eucgr.H03443, Eucgr.I01694, Eucgr.J02891, Eucgr.I00130, Eucgr.B01217, Eucgr.J00013, Eucgr.J02157, Eucgr.E02263, Eucgr.A02482, Eucgr.H00838, Eucgr.F00182, Eucgr.H00770, Eucgr.B02370, Eucgr.B01115, Eucgr.E01704, Eucgr.H02781, Eucgr.G02811, Eucgr.G00093, Eucgr.K03439, Eucgr.I01130,
Eucgr.C01020, Eucgr.B01450, Eucgr.H04653, Eucgr.G02679, Eucgr.D01365, Eucgr.H02386, Eucgr.H02486, Eucgr.I02675, Eucgr.G02078, Eucgr.C03857, Eucgr.B02078, Eucgr.A02510, Eucgr.B02720, Eucgr.A01217, Eucgr.G03320, Eucgr.I01891, Eucgr.J00881, Eucgr.F00484, Eucgr.L01673, Eucgr.C01891, Eucgr.K02924, Eucgr.K01975, Eucgr.F00172, Eucgr.G00674, Eucgr.C02222,
Eucgr.E03378, Eucgr.C04109, Eucgr.D00632, Eucgr.K03042, Eucgr.F02159, Eucgr.F01755, Eucgr.D01946, Eucgr.E02566, Eucgr.G00446, Eucgr.F01367, Eucgr.K01136, Eucgr.J00905, Eucgr.B03876, Eucgr.L00195, Eucgr.J02142, Eucgr.H03272, Eucgr.I01885, Eucgr.H04109, Eucgr.H01012, Eucgr.E01342, Eucgr.K02700, Eucgr.B03323, Eucgr.K03490, Eucgr.B00932, Eucgr.E03092,
Eucgr.H03372, Eucgr.A01448, Eucgr.K00047, Eucgr.H02748, Eucgr.H04573, Eucgr.E02466, Eucgr.G01988, Eucgr.C02083, Eucgr.J01745, Eucgr.H01613, Eucgr.C00559, Eucgr.B00039, Eucgr.J02077, Eucgr.D00804, Eucgr.G03388, Eucgr.E04113, Eucgr.F01160, Eucgr.J02335, Eucgr.H00995, Eucgr.I01020, Eucgr.J01178, Eucgr.F04002, Eucgr.C04212, Eucgr.F01698, Eucgr.G01045
